7,8-dihydroneopterin triphosphate biosynthesis in Nostocoides japonicum T1-X7

Class: Cofactor biosynthesis. Proteins placed by automatic annotation (unreviewed entries).

Sub-pathway: 7,8-dihydroneopterin triphosphate from GTP
Step 1 of 1: GTP cyclohydrolase I (EC 3.5.4.16). Genes: folE (BN12_180016, A0A077LWS4), folEA (BN12_910004, A0A077M5S1)
  GTP + H2O = 7,8-dihydroneopterin 3'-triphosphate + formate + H(+) [RHEA:17473]
